# Lipid metabolism > lipid trafficking > endoplasmic reticulum-plastid lipid transfer > long-chain acyl-CoA synthetase (LACS9)

Organism: Chenopodium quinoa
Source: MapMan bin assignment (PLAZA 5.0)

Genes assigned to this bin (4):
LOC110724630, AUR62014993, LOC110730844, LOC110709784

Identifier: 5.8.2.5
Parent bin: Lipid metabolism > lipid trafficking > endoplasmic reticulum-plastid lipid transfer
